Lipid IV(A) biosynthesis in Costertonia aggregata

Class: Glycolipid biosynthesis. Proteins placed by automatic annotation (unreviewed entries).

Sub-pathway: lipid IV(A) from (3R)-3-hydroxytetradecanoyl-[acyl-carrier-protein] and UDP-N-acetyl-alpha-D-glucosamine
Step 2 of 6: UDP-3-O-acyl-N-acetylglucosamine deacetylase (EC 3.5.1.108); 3-hydroxyacyl-[acyl-carrier-protein] dehydratase (EC 4.2.1.59). Genes: fabZ (HYG79_17440, A0A7H9AUE9)
  a UDP-3-O-[(3R)-3-hydroxyacyl]-N-acetyl-alpha-D-glucosamine + H2O = a UDP-3-O-[(3R)-3-hydroxyacyl]-alpha-D-glucosamine + acetate [RHEA:67816]
  a (3R)-hydroxyacyl-[ACP] = a (2E)-enoyl-[ACP] + H2O [RHEA:13097]
Step 6 of 6: tetraacyldisaccharide 4'-kinase (EC 2.7.1.130). Genes: lpxK (HYG79_02725, A0A7H9ALF4)
  a lipid A disaccharide + ATP = a lipid IVA + ADP + H(+) [RHEA:67840]
